pinocembrin C-glucosylation

Organism: Olea europaea var. sylvestris
Source: Oeuropaea_sylvestrisCyc enzyme list, placed on PMN pathways by enzyme name (computationally predicted pathway/genome database)

Identifier: PWY-7189
Synonyms: C-glucosylchrysin biosynthesis
Pathway class: Flavone Biosynthesis
Linked pathways: (2S)-pinocembrin -> pinobanksin biosynthesis
Expected taxonomic range: Viridiplantae
Expected taxonomic range: Viridiplantae
References: PMID 17404902, 1824129, 16651765, 12026171, 11172671, 20647377, 19411659, 16494903

Summary (from the reference record of this pathway):
C-glycosides are widespread in the plant kingdom and have been shown to occur in at least 20 families of angiosperms. Moreover, they have also been found in insects and microbes [PMID 17404902] and are attributed to a broad range of biological activities. They act as antioxidants [PMID 1824129], show antimicrobial activity [PMID 16651765], facilitate mycorrhizal symbioses [PMID 12026171], screen and protect from UV and are valuable agents in preventing lipoprotein oxidation and cancer development [PMID 11172671] in humans. C-glycosideflavonoids represent the largest group of C-glycosides in plants and are especially dominant in cereals such as maize, wheat and rice [PMID 17404902]. The special attachment of the aglycone directly to the C1 of the pyranose ring of a sugar confers high structural stability to the C-glycosides which even withstand acidic treatment. The pathway has been shown to proceed via 2-hydroxyflavanone precursors. This first committed reaction of the pathway is catalyzed by a flavanone 2-hydroxylase which hydoxylates the corresponding flavanones [PMID 20647377]. The C-glycosyltransferase only acts on the open form of the 2-hydroxyflavanones, i.e. dibenzoylmethane tautomers which are subsequently glycosylated in either the 6C or 8C position of the A ring [PMID 19411659]. In vitro experiments showed that upon acidic treatment the 2-hydroxyflavanone glucosides were dehydrated to the corresponding flavones forming a mixture of 6C and 8C-glycosylflavones. However, in planta experiments demonstrated the existence of a C-glycosylflavanone dehydratase which preferentially catalyzed the formation of 6C-glycosylflavones [PMID 19411659]. C-glycosylflavones extracted from rice revealed a pattern of β-D-glucose attached to 6C and β-D-arabinopyranose attached to 8C of the A-ring whereas in wheat the pattern was β-D-glucose in 6C and β-D-xylopyranose in the 8C position [PMID 16494903]. To date the characterized C-glycosyltransferases only act on UDP-α-D-glucose in vitro [PMID 19411659] and the question whether or not one or more C-glycosyltransferases are involved in the pathway remains to be shown. Besides 8C-hexosyl chrysin and 6C-hexosyl chrysin various other C-glycosylflavones in cereals are produced from either (2S)-naringenin (see C-glycosylflavone biosynthesis I) or eriodictyol (see C-glycosylflavone biosynthesis II).

Reactions in order:
1. (2S)-pinocembrin + a reduced [NADPH-hemoprotein reductase] + dioxygen => 2,5,7-trihydroxyflavanone + an oxidized [NADPH-hemoprotein reductase] + H2O (EC 1.14.14.162; RXN-14083)
   no enzyme is linked to this step in the database
2. 2,5,7-trihydroxyflavanone + H+ <=> 1-phenyl-3-(2,4,6-trihydroxyphenyl)propane-1,3-dione (RXN-14084; spontaneous)
3. UDP-α-D-glucose + 1-phenyl-3-(2,4,6-trihydroxyphenyl)propane-1,3-dione => 1-phenyl-3-(3-C-glucosyl-2,4,6-trihydroxyphenyl)propane-1,3-dione + UDP + H+ (EC 2.4.1.360; RXN-14085)
   enzyme: 1-phenyl-3-(2,4,6-trihydroxyphenyl)propane-1,3-dione 3-C-glucosyltransferase, encoded by Oeu062141.1
4. 1-phenyl-3-(3-C-glucosyl-2,4,6-trihydroxyphenyl)propane-1,3-dione => 8-C-glucosyl chrysin + H2O (EC 4.2.1.M14; RXN-14087)
   no enzyme is linked to this step in the database
5. 1-phenyl-3-(3-C-glucosyl-2,4,6-trihydroxyphenyl)propane-1,3-dione => H+ + 6-C-glucosyl chrysin + H2O (EC 4.2.1.M14; RXN-14088)
   no enzyme is linked to this step in the database
   follows step 3

Genes (1): Oeu062141.1
